AGORA2 Lactobacillus iners ATCC 55195: Tyrosine metabolism
Organism: Lactobacillus iners ATCC 55195
3 reactions and 3 genes.
Reactions are grouped by the subsystem they have in other AGORA2 strains.

reaction | equation | compartment | EC | gene rule | PMID
3, 4-Dihydroxyphenylethyleneglycol:NAD+ Oxidoreductase | 3,4-Dihydroxymandelaldehyde + H+ + NADH <=> 3,4-Dihydroxyphenylethyleneglycol + NAD+ | cytoplasm | 1.1.1.1 | HMPREF9223_RS01340 | -
3-Maleylpyruvate cis-trans-isomerase | Maleylpyruvate <=> 3-Fumarylpyruvate | cytoplasm | - | WP_006728973.1 | -
Tyrosine Transaminase | 2-Oxoglutarate + L-tyrosine <=> 3-(4-hydroxyphenyl)pyruvate + L-glutamate | cytoplasm | 2.6.1.1, 2.6.1.5, 2.6.1.57, 2.6.1.9 | 888801.3.211_18.peg | -